A KEGG organism pathway
Organism: Serratia quinivorans (Prokaryotes > Bacteria > Enterobacteria > Serratia)
Derived from the reference map by orthology, which does not show that the pathway is active here.
Only part of this genome's gene assignments is listed here.

[Reactions]
* L-Methionine => S-Adenosyl-L-methionine. Orthophosphate + Diphosphate + S-Adenosyl-L-methionine <=> ATP + L-Methionine + H2O (R00177, EC 2.5.1.6). Catalysed by S-adenosylmethionine synthetase: metK (E4343_20510).
* cis-beta-D-Glucosyl-2-hydroxycinnamate => cis-2-Hydroxycinnamate. cis-beta-D-Glucosyl-2-hydroxycinnamate + H2O <=> cis-2-Hydroxycinnamate + D-Glucose (R04998, EC 3.2.1.21). Catalysed by beta-glucosidase: bglX (E4343_09300).
* 3-Dehydroshikimate => 3,5-Dehydroshikimate. 3-Dehydroshikimate + NADP+ <=> 3,5-Dehydroshikimate + NADPH + H+ (R12885, EC 1.1.1.25). Catalysed by shikimate dehydrogenase: aroE (E4343_18225).

The pathway described above: Biosynthesis of various plant secondary metabolites - Serratia quinivorans
KEGG pathway squ00999
Class: Metabolism > Biosynthesis of other secondary metabolites
